Organism: Marchantia polymorpha
Source: MapMan bin assignment (MapMan store resource 538)

Large subunit CarB (1):
mapoly0126s0034

Small subunit CarA (1):
mapoly0008s0155

MapMan bin: Nucleotide metabolism > pyrimidines > de novo biosynthesis > carbamoyl phosphate synthetase heterodimer
Identifier: 6.2.1.1
Parent bin: Nucleotide metabolism > pyrimidines > de novo biosynthesis
Child terms with annotated genes: Nucleotide metabolism > pyrimidines > de novo biosynthesis > carbamoyl phosphate synthetase heterodimer > large subunit CarB (1); Nucleotide metabolism > pyrimidines > de novo biosynthesis > carbamoyl phosphate synthetase heterodimer > small subunit CarA (1)
